One subsystem of AGORA2 Helicobacter canis NCTC 12740, a genome-scale metabolic model of Helicobacter canis NCTC 12740, version 2.01: 172 reactions and 13 genes (part 1 of 2).
Reactions are grouped by the subsystem they have in other AGORA2 strains.

- 1,2-Diacyl-sn-glycerol (didodecanoyl, n-C12:0) + ATP -> ADP + H+ + 1,2-didodecanoyl-sn-glycerol 3-phosphate in the cytoplasm. diacylglycerol kinase (n-C12:0) (EC 2.7.1.107), encoded by HMPREF2087_RS08740.
- CTP + H+ + 1,2-didodecanoyl-sn-glycerol 3-phosphate -> CDP-1,2-didodecanoylglycerol + Diphosphate in the cytoplasm. CDP-diacylglycerol synthetase (n-C12:0) (EC 2.7.7.41), encoded by HMPREF2087_RS09065.
- CDP-1,2-didodecanoylglycerol + Glycerol 3-phosphate -> CMP + H+ + Phosphatidylglycerophosphate (didodecanoyl, n-C12:0) in the cytoplasm. Phosphatidylglycerol synthase (n-C12:0) (EC 2.7.8.5), encoded by HMPREF2087_RS01555.
- H2O + Phosphatidylglycerophosphate (didodecanoyl, n-C12:0) -> Phosphatidylglycerol (didodecanoyl, n-C12:0) + phosphate in the cytoplasm. phosphatidylglycerol phosphate phosphatase (n-C14:0) (EC 3.1.3.27), encoded by HMPREF2087_RS03315.
- H2O + Phosphatidylglycerol (didodecanoyl, n-C12:0) -> 2-Acyl-sn-glycero-3-phosphoglycerol (n-C12:0) + laurate + H+ in the cytoplasm. Phospholipase A1 (phosphatidylglycerol, n-C12:0) (EC 3.1.1.32), encoded by HMPREF2087_RS00360.
- 2-Acyl-sn-glycero-3-phosphoglycerol (n-C12:0) + H2O -> laurate + Glycerophosphoglycerol + H+ in the cytoplasm. Lysophospholipase L2 (2-acylglycerophosphoglycerol, n-C12:0) (EC 3.1.1.5), encoded by HMPREF2087_RS06420.
- H2O + Phosphatidylglycerol (didodecanoyl, n-C12:0) -> 1-Acyl-sn-glycero-3-phosphoglycerol (n-C12:0) + laurate + H+ in the cytoplasm. Phospholipase A2 (phosphatidylglycerol, n-C12:0) (EC 3.1.1.4), encoded by HMPREF2087_RS00360.
- 1-Acyl-sn-glycero-3-phosphoglycerol (n-C12:0) + H2O -> laurate + Glycerophosphoglycerol + H+ in the cytoplasm. Lysophospholipase L1 (2-acylglycerophosphoglycerol, n-C12:0) (EC 3.1.1.5), encoded by HMPREF2087_RS06420.
- CDP-1,2-didodecanoylglycerol + L-serine -> CMP + H+ + phosphatidylserine (didodecanoyl, n-C12:0) in the cytoplasm. Phosphatidylserine syntase (n-C12:0) (EC 2.7.8.8), encoded by HMPREF2087_RS00975.
- H+ + phosphatidylserine (didodecanoyl, n-C12:0) -> CO2 + phosphatidylethanolamine (didodecanoyl, n-C12:0) in the cytoplasm. Phosphatidylserine decarboxylase (n-C12:0) (EC 4.1.1.65), encoded by HMPREF2087_RS08555.
- H2O + phosphatidylethanolamine (didodecanoyl, n-C12:0) -> 2-Acyl-sn-glycero-3-phosphoethanolamine (n-C12:0) + laurate + H+ in the cytoplasm. Phospholipase A1 (phosphatidylethanolamine, n-C12:0) (EC 3.1.1.32), encoded by HMPREF2087_RS00360.
- 2-Acyl-sn-glycero-3-phosphoethanolamine (n-C12:0) + H2O -> laurate + sn-Glycero-3-phosphoethanolamine + H+ in the cytoplasm. Lysophospholipase L2 (2-acylglycerophosphoethanolamine, n-C12:0) (EC 3.1.1.5), encoded by HMPREF2087_RS06420.
- H2O + phosphatidylethanolamine (didodecanoyl, n-C12:0) -> 1-Acyl-sn-glycero-3-phosphoethanolamine (n-C12:0) + laurate + H+ in the cytoplasm. Phospholipase A2 (phosphatidylethanolamine, n-C12:0) (EC 3.1.1.4), encoded by HMPREF2087_RS00360.
- 1-Acyl-sn-glycero-3-phosphoethanolamine (n-C12:0) + H2O -> laurate + sn-Glycero-3-phosphoethanolamine + H+ in the cytoplasm. Lysophospholipase L1 (2-acylglycerophosphoethanolamine, n-C12:0) (EC 3.1.1.5), encoded by HMPREF2087_RS06420.
- H2O + 1,2-didodecanoyl-sn-glycerol 3-phosphate -> 2-dodecanoyl-sn-glycerol 3-phosphate + laurate in the cytoplasm. Phospholipase A1 (phosphatidate, n-C12:0) (EC 3.1.1.32), encoded by HMPREF2087_RS00360.
- 2-dodecanoyl-sn-glycerol 3-phosphate + H2O -> laurate + Glycerol 3-phosphate + 2 H+ in the cytoplasm. Lysophospholipase L2 (2-acylglycerophosphotidate, n-C12:0) (EC 3.1.1.5), encoded by HMPREF2087_RS06420.
- Dodecanoyl-ACP (n-C12:0ACP) + Glycerol 3-phosphate -> 1-acyl-sn-glycerol 3-phosphate(2-) + acyl carrier protein in the cytoplasm. glycerol-3-phosphate acyltransferase (C12:0) (EC 2.3.1.15), encoded by HMPREF2087_RS04300.
- 1-acyl-sn-glycerol 3-phosphate(2-) + H2O -> laurate + Glycerol 3-phosphate + H+ in the cytoplasm. Lysophospholipase L1 (2-acylglycerophosphotidate, n-C12:0) (EC 3.1.1.5), encoded by HMPREF2087_RS06420.
- Glycerol 3-phosphate + cis-tetradec-7-enoyl-[acyl-carrier protein] (n-C14:1) -> 1-tetradec-7-enoyl-sn-glycerol 3-phosphate + acyl carrier protein in the cytoplasm. glycerol-3-phosphate acyltransferase (C14:1) (EC 2.3.1.15), encoded by HMPREF2087_RS04300.
- 1-tetradec-7-enoyl-sn-glycerol 3-phosphate + H2O -> Glycerol 3-phosphate + H+ + tetradecenoate (n-C14:1) in the cytoplasm. Lysophospholipase L1 (2-acylglycerophosphotidate, n-C14:1) (EC 3.1.1.5), encoded by HMPREF2087_RS06420.
- Glycerol 3-phosphate + Palmitoyl-ACP (n-C16:0ACP) -> 1-hexadecanoyl-sn-glycerol 3-phosphate + acyl carrier protein in the cytoplasm. glycerol-3-phosphate acyltransferase (C16:0) (EC 2.3.1.15), encoded by HMPREF2087_RS04300.
- 1-hexadecanoyl-sn-glycerol 3-phosphate + H2O -> Glycerol 3-phosphate + H+ + Hexadecanoate (n-C16:0) in the cytoplasm. Lysophospholipase L1 (2-acylglycerophosphotidate, n-C16:0) (EC 3.1.1.5), encoded by HMPREF2087_RS06420.
- CTP + Glycerol 3-phosphate + H+ -> CDPglycerol + Diphosphate in the cytoplasm. glycerol-3-phosphate cytidylyltransferase (EC 2.7.7.39), encoded by HMPREF2087_RS07720.
- Glycerol 3-phosphate + NAD+ <-> Dihydroxyacetone phosphate + H+ + NADH in the cytoplasm. Glycerol-3-Phosphate Dehydrogenase (NAD) (EC 1.1.1.94), encoded by HMPREF2087_RS02820.
- Glycerol 3-phosphate + NADP+ -> Dihydroxyacetone phosphate + H+ + NADPH in the cytoplasm. glycerol-3-phosphate dehydrogenase (NADP) (EC 1.1.1.94), encoded by HMPREF2087_RS02820.
- CDP-1,2-ditetradecanoylglycerol + Glycerol 3-phosphate -> CMP + H+ + Phosphatidylglycerophosphate (ditetradecanoyl, n-C14:0) in the cytoplasm. Phosphatidylglycerol synthase (n-C14:0) (EC 2.7.8.5), encoded by HMPREF2087_RS01555.
- H2O + Phosphatidylglycerophosphate (ditetradecanoyl, n-C14:0) -> Phosphatidylglycerol (ditetradecanoyl, n-C14:0) + phosphate in the cytoplasm. phosphatidylglycerol phosphate phosphatase (n-C14:0) (EC 3.1.3.27), encoded by HMPREF2087_RS03315.
- H2O + Phosphatidylglycerol (ditetradecanoyl, n-C14:0) -> 2-Acyl-sn-glycero-3-phosphoglycerol (n-C14:0) + H+ + tetradecanoate (n-C14:0) in the cytoplasm. Phospholipase A1 (phosphatidylglycerol, n-C14:0) (EC 3.1.1.32), encoded by HMPREF2087_RS00360.
- 2-Acyl-sn-glycero-3-phosphoglycerol (n-C14:0) + H2O -> Glycerophosphoglycerol + H+ + tetradecanoate (n-C14:0) in the cytoplasm. Lysophospholipase L2 (2-acylglycerophosphoglycerol, n-C14:0) (EC 3.1.1.5), encoded by HMPREF2087_RS06420.
- H2O + Phosphatidylglycerol (ditetradecanoyl, n-C14:0) -> 1-Acyl-sn-glycero-3-phosphoglycerol (n-C14:0) + H+ + tetradecanoate (n-C14:0) in the cytoplasm. Phospholipase A2 (phosphatidylglycerol, n-C14:0) (EC 3.1.1.4), encoded by HMPREF2087_RS00360.
- 1-Acyl-sn-glycero-3-phosphoglycerol (n-C14:0) + H2O -> Glycerophosphoglycerol + H+ + tetradecanoate (n-C14:0) in the cytoplasm. Lysophospholipase L1 (2-acylglycerophosphoglycerol, n-C14:0) (EC 3.1.1.5), encoded by HMPREF2087_RS06420.
- CDP-1,2-ditetradec-7-enoylglycerol + Glycerol 3-phosphate -> CMP + H+ + Phosphatidylglycerophosphate (ditetradec-7-enoyl, n-C14:1) in the cytoplasm. Phosphatidylglycerol synthase (n-C14:1) (EC 2.7.8.5), encoded by HMPREF2087_RS01555.
- H2O + Phosphatidylglycerophosphate (ditetradec-7-enoyl, n-C14:1) -> Phosphatidylglycerol (ditetradec-7-enoyl, n-C14:1) + phosphate in the cytoplasm. phosphatidylglycerol phosphate phosphatase (n-C14:1) (EC 3.1.3.27), encoded by HMPREF2087_RS03315.
- H2O + Phosphatidylglycerol (ditetradec-7-enoyl, n-C14:1) -> 2-Acyl-sn-glycero-3-phosphoglycerol (n-C14:1) + H+ + tetradecenoate (n-C14:1) in the cytoplasm. Phospholipase A1 (phosphatidylglycerol, n-C14:1) (EC 3.1.1.32), encoded by HMPREF2087_RS00360.
- 2-Acyl-sn-glycero-3-phosphoglycerol (n-C14:1) + H2O -> Glycerophosphoglycerol + H+ + tetradecenoate (n-C14:1) in the cytoplasm. Lysophospholipase L2 (2-acylglycerophosphoglycerol, n-C14:1) (EC 3.1.1.5), encoded by HMPREF2087_RS06420.
- H2O + Phosphatidylglycerol (ditetradec-7-enoyl, n-C14:1) -> 1-Acyl-sn-glycero-3-phosphoglycerol (n-C14:1) + H+ + tetradecenoate (n-C14:1) in the cytoplasm. Phospholipase A2 (phosphatidylglycerol, n-C14:1) (EC 3.1.1.4), encoded by HMPREF2087_RS00360.
- 1-Acyl-sn-glycero-3-phosphoglycerol (n-C14:1) + H2O -> Glycerophosphoglycerol + H+ + tetradecenoate (n-C14:1) in the cytoplasm. Lysophospholipase L1 (2-acylglycerophosphoglycerol, n-C14:1) (EC 3.1.1.5), encoded by HMPREF2087_RS06420.
- CDP-1,2-dihexadecanoylglycerol + Glycerol 3-phosphate -> CMP + H+ + Phosphatidylglycerophosphate (dihexadecanoyl, n-C16:0) in the cytoplasm. Phosphatidylglycerol synthase (n-C16:0) (EC 2.7.8.5), encoded by HMPREF2087_RS01555.
- H2O + Phosphatidylglycerophosphate (dihexadecanoyl, n-C16:0) -> Phosphatidylglycerol (dihexadecanoyl, n-C16:0) + phosphate in the cytoplasm. phosphatidylglycerol phosphate phosphatase (n-C16:0) (EC 3.1.3.27), encoded by HMPREF2087_RS03315.
- H2O + Phosphatidylglycerol (dihexadecanoyl, n-C16:0) -> 2-Acyl-sn-glycero-3-phosphoglycerol (n-C16:0) + H+ + Hexadecanoate (n-C16:0) in the cytoplasm. Phospholipase A1 (phosphatidylglycerol, n-C16:0) (EC 3.1.1.32), encoded by HMPREF2087_RS00360.
- 2-Acyl-sn-glycero-3-phosphoglycerol (n-C16:0) + H2O -> Glycerophosphoglycerol + H+ + Hexadecanoate (n-C16:0) in the cytoplasm. Lysophospholipase L2 (2-acylglycerophosphoglycerol, n-C16:0) (EC 3.1.1.5), encoded by HMPREF2087_RS06420.
- H2O + Phosphatidylglycerol (dihexadecanoyl, n-C16:0) -> 1-Acyl-sn-glycero-3-phosphoglycerol (n-C16:0) + H+ + Hexadecanoate (n-C16:0) in the cytoplasm. Phospholipase A2 (phosphatidylglycerol, n-C16:0) (EC 3.1.1.4), encoded by HMPREF2087_RS00360.
- 1-Acyl-sn-glycero-3-phosphoglycerol (n-C16:0) + H2O -> Glycerophosphoglycerol + H+ + Hexadecanoate (n-C16:0) in the cytoplasm. Lysophospholipase L1 (2-acylglycerophosphoglycerol, n-C16:0) (EC 3.1.1.5), encoded by HMPREF2087_RS06420.
- CDP-1,2-dihexadec-9-enoylglycerol + Glycerol 3-phosphate -> CMP + H+ + Phosphatidylglycerophosphate (dihexadec-9-enoyl, n-C16:1) in the cytoplasm. Phosphatidylglycerol synthase (n-C16:1) (EC 2.7.8.5), encoded by HMPREF2087_RS01555.
- H2O + Phosphatidylglycerophosphate (dihexadec-9-enoyl, n-C16:1) -> Phosphatidylglycerol (dihexadec-9-enoyl, n-C16:1) + phosphate in the cytoplasm. phosphatidylglycerol phosphate phosphatase (n-C16:1) (EC 3.1.3.27), encoded by HMPREF2087_RS03315.
- H2O + Phosphatidylglycerol (dihexadec-9-enoyl, n-C16:1) -> 2-Acyl-sn-glycero-3-phosphoglycerol (n-C16:1) + H+ + Hexadecenoate (n-C16:1) in the cytoplasm. Phospholipase A1 (phosphatidylglycerol, n-C16:1) (EC 3.1.1.32), encoded by HMPREF2087_RS00360.
- 2-Acyl-sn-glycero-3-phosphoglycerol (n-C16:1) + H2O -> Glycerophosphoglycerol + H+ + Hexadecenoate (n-C16:1) in the cytoplasm. Lysophospholipase L2 (2-acylglycerophosphoglycerol, n-C16:1) (EC 3.1.1.5), encoded by HMPREF2087_RS06420.
- H2O + Phosphatidylglycerol (dihexadec-9-enoyl, n-C16:1) -> 1-Acyl-sn-glycero-3-phosphoglycerol (n-C16:1) + H+ + Hexadecenoate (n-C16:1) in the cytoplasm. Phospholipase A2 (phosphatidylglycerol, n-C16:1) (EC 3.1.1.4), encoded by HMPREF2087_RS00360.
- 1-Acyl-sn-glycero-3-phosphoglycerol (n-C16:1) + H2O -> Glycerophosphoglycerol + H+ + Hexadecenoate (n-C16:1) in the cytoplasm. Lysophospholipase L1 (2-acylglycerophosphoglycerol, n-C16:1) (EC 3.1.1.5), encoded by HMPREF2087_RS06420.
- CDP-1,2-dioctadecanoylglycerol + Glycerol 3-phosphate -> CMP + H+ + Phosphatidylglycerophosphate (dioctadecanoyl, n-C18:0) in the cytoplasm. Phosphatidylglycerol synthase (n-C18:0) (EC 2.7.8.5), encoded by HMPREF2087_RS01555.
- H2O + Phosphatidylglycerophosphate (dioctadecanoyl, n-C18:0) -> Phosphatidylglycerol (dioctadecanoyl, n-C18:0) + phosphate in the cytoplasm. phosphatidylglycerol phosphate phosphatase (n-C18:0) (EC 3.1.3.27), encoded by HMPREF2087_RS03315.
- 2 Phosphatidylglycerol (dioctadecanoyl, n-C18:0) <-> cardiolipin (tetraoctadecanoyl, n-C18:0) + Glycerol in the cytoplasm. stearoyl-cardiolipin synthase (EC 2.7.8.-), no gene assigned.
- H2O + Phosphatidylglycerol (dioctadecanoyl, n-C18:0) -> 2-Acyl-sn-glycero-3-phosphoglycerol (n-C18:0) + H+ + octadecanoate (n-C18:0) in the cytoplasm. Phospholipase A1 (phosphatidylglycerol, n-C18:0) (EC 3.1.1.32), encoded by HMPREF2087_RS00360.
- 2-Acyl-sn-glycero-3-phosphoglycerol (n-C18:0) + H2O -> Glycerophosphoglycerol + H+ + octadecanoate (n-C18:0) in the cytoplasm. Lysophospholipase L2 (2-acylglycerophosphoglycerol, n-C18:0) (EC 3.1.1.5), encoded by HMPREF2087_RS06420.
- 2-Acyl-sn-glycero-3-phosphoethanolamine (n-C18:0) + H+ + octadecanoate (n-C18:0) -> H2O + phosphatidylethanolamine (dioctadecanoyl, n-C18:0) in the cytoplasm. Phospholipase A1 (phosphatidylethanolamine, n-C18:0), reversed (EC 3.1.1.32), encoded by HMPREF2087_RS00360.
- H2O + phosphatidylethanolamine (dioctadecanoyl, n-C18:0) -> 1-Acyl-sn-glycero-3-phosphoethanolamine (n-C18:0) + H+ + octadecanoate (n-C18:0) in the cytoplasm. Phospholipase A2 (phosphatidylethanolamine, n-C18:0) (EC 3.1.1.4), encoded by HMPREF2087_RS00360.
- 1-Acyl-sn-glycero-3-phosphoethanolamine (n-C18:0) + H2O -> sn-Glycero-3-phosphoethanolamine + H+ + octadecanoate (n-C18:0) in the cytoplasm. Lysophospholipase L1 (2-acylglycerophosphoethanolamine, n-C18:0) (EC 3.1.1.5), encoded by HMPREF2087_RS06420.
- H2O + Phosphatidylglycerol (dioctadecanoyl, n-C18:0) -> 1-Acyl-sn-glycero-3-phosphoglycerol (n-C18:0) + H+ + octadecanoate (n-C18:0) in the cytoplasm. Phospholipase A2 (phosphatidylglycerol, n-C18:0) (EC 3.1.1.4), encoded by HMPREF2087_RS00360.
- 1-Acyl-sn-glycero-3-phosphoglycerol (n-C18:0) + H2O -> Glycerophosphoglycerol + H+ + octadecanoate (n-C18:0) in the cytoplasm. Lysophospholipase L1 (2-acylglycerophosphoglycerol, n-C18:0) (EC 3.1.1.5), encoded by HMPREF2087_RS06420.
- CDP-1,2-dioctadec-11-enoylglycerol + Glycerol 3-phosphate -> CMP + H+ + Phosphatidylglycerophosphate (dioctadec-11-enoyl, n-C18:1) in the cytoplasm. Phosphatidylglycerol synthase (n-C18:1) (EC 2.7.8.5), encoded by HMPREF2087_RS01555.
- H2O + Phosphatidylglycerophosphate (dioctadec-11-enoyl, n-C18:1) -> Phosphatidylglycerol (dioctadec-11-enoyl, n-C18:1) + phosphate in the cytoplasm. phosphatidylglycerol phosphate phosphatase (n-C18:1) (EC 3.1.3.27), encoded by HMPREF2087_RS03315.
- H2O + Phosphatidylglycerol (dioctadec-11-enoyl, n-C18:1) -> 2-Acyl-sn-glycero-3-phosphoglycerol (n-C18:1) + H+ + octadecenoate (n-C18:1) in the cytoplasm. Phospholipase A1 (phosphatidylglycerol, n-C18:1) (EC 3.1.1.32), encoded by HMPREF2087_RS00360.
- 2-Acyl-sn-glycero-3-phosphoglycerol (n-C18:1) + H2O -> Glycerophosphoglycerol + H+ + octadecenoate (n-C18:1) in the cytoplasm. Lysophospholipase L2 (2-acylglycerophosphoglycerol, n-C18:1) (EC 3.1.1.5), encoded by HMPREF2087_RS06420.
- H2O + Phosphatidylglycerol (dioctadec-11-enoyl, n-C18:1) -> 1-Acyl-sn-glycero-3-phosphoglycerol (n-C18:1) + H+ + octadecenoate (n-C18:1) in the cytoplasm. Phospholipase A2 (phosphatidylglycerol, n-C18:1) (EC 3.1.1.4), encoded by HMPREF2087_RS00360.
- 1-Acyl-sn-glycero-3-phosphoglycerol (n-C18:1) + H2O -> Glycerophosphoglycerol + H+ + octadecenoate (n-C18:1) in the cytoplasm. Lysophospholipase L1 (2-acylglycerophosphoglycerol, n-C18:1) (EC 3.1.1.5), encoded by HMPREF2087_RS06420.
- CDP-1,2-dianteisopentadecanoylglycerol (12-methyl-tetradecanoyl, anteiso-C15) + Glycerol 3-phosphate -> CMP + H+ + Phosphatidylglycerophosphate (12-methyl-tetradecanoyl, anteiso-C15) in the cytoplasm. anteisopentadecanoyl-CDPdiacylglycerolsn-glycerol-3-phosphate 3-phosphatidyltransferase (EC 2.7.8.5), encoded by HMPREF2087_RS01555.
- H2O + Phosphatidylglycerophosphate (12-methyl-tetradecanoyl, anteiso-C15) -> Phosphatidylglycerol (12-methyl-tetradecanoyl, anteiso-C15) + phosphate in the cytoplasm. anteisopentadecanoyl-Phosphatidylglycerophosphate phosphohydrolase (EC 3.1.3.27), encoded by HMPREF2087_RS03315.
- CDP-1,2-dianteisoheptadecanoylglycerol (14-methyl-hexadecanoyl, anteiso-C17) + Glycerol 3-phosphate -> CMP + H+ + Phosphatidylglycerophosphate (14-methyl-hexadecanoyl, anteiso-C17) in the cytoplasm. anteisoheptadecanoyl-CDPdiacylglycerolsn-glycerol-3-phosphate 3-phosphatidyltransferase (EC 2.7.8.5), encoded by HMPREF2087_RS01555.
- H2O + Phosphatidylglycerophosphate (14-methyl-hexadecanoyl, anteiso-C17) -> Phosphatidylglycerol (14-methyl-hexadecanoyl, anteiso-C17) + phosphate in the cytoplasm. anteisoheptadecanoyl-Phosphatidylglycerophosphate phosphohydrolase (EC 3.1.3.27), encoded by HMPREF2087_RS03315.
- CDP-1,2-diisotetradecanoylglycerol (12-methyl-tridecanoyl, iso-C14) + Glycerol 3-phosphate -> CMP + H+ + Phosphatidylglycerophosphate (12-methyltridecanoyl, iso-C14) in the cytoplasm. isotetradecanoyl-CDPdiacylglycerolsn-glycerol-3-phosphate 3-phosphatidyltransferase (EC 2.7.8.5), encoded by HMPREF2087_RS01555.
- H2O + Phosphatidylglycerophosphate (12-methyltridecanoyl, iso-C14) -> Phosphatidylglycerol (12-methyltridecanoyl, iso-C14) + phosphate in the cytoplasm. isotetradecanoyl-Phosphatidylglycerophosphate phosphohydrolase (EC 3.1.3.27), encoded by HMPREF2087_RS03315.
- CDP-1,2-diisopentadecanoylglycerol (13-methyl-tetradecanoyl, iso-C15) + Glycerol 3-phosphate -> CMP + H+ + Phosphatidylglycerophosphate (13-methyltetradecanoyl, iso-C15) in the cytoplasm. isopentadecanoyl-CDPdiacylglycerolsn-glycerol-3-phosphate 3-phosphatidyltransferase (EC 2.7.8.5), encoded by HMPREF2087_RS01555.
- H2O + Phosphatidylglycerophosphate (13-methyltetradecanoyl, iso-C15) -> Phosphatidylglycerol (13-methyltetradecanoyl, iso-C15) + phosphate in the cytoplasm. isopentadecanoyl-Phosphatidylglycerophosphate phosphohydrolase (EC 3.1.3.27), encoded by HMPREF2087_RS03315.
- CDP-1,2-diisohexadecanoylglycerol (14-methyl-pentadecanoyl, iso-C16) + Glycerol 3-phosphate -> CMP + H+ + Phosphatidylglycerophosphate (14-methylpentadecanoyl, iso-C16) in the cytoplasm. isohexadecanoyl-CDPdiacylglycerolsn-glycerol-3-phosphate 3-phosphatidyltransferase (EC 2.7.8.5), encoded by HMPREF2087_RS01555.
- H2O + Phosphatidylglycerophosphate (14-methylpentadecanoyl, iso-C16) -> Phosphatidylglycerol (14-methylpentadecanoyl, iso-C16) + phosphate in the cytoplasm. isohexadecanoyl-Phosphatidylglycerophosphate phosphohydrolase (EC 3.1.3.27), encoded by HMPREF2087_RS03315.
- CDP-1,2-diisoheptadecanoylglycerol (15-methyl-hexadecanoyl, iso-C17) + Glycerol 3-phosphate -> CMP + H+ + Phosphatidylglycerophosphate (15-methyl-hexadecanoyl, iso-C17) in the cytoplasm. isoheptadecanoyl-CDPdiacylglycerolsn-glycerol-3-phosphate 3-phosphatidyltransferase (EC 2.7.8.5), encoded by HMPREF2087_RS01555.
- H2O + Phosphatidylglycerophosphate (15-methyl-hexadecanoyl, iso-C17) -> Phosphatidylglycerol (15-methyl-hexadecanoyl, iso-C17) + phosphate in the cytoplasm. isoheptadecanoyl-Phosphatidylglycerophosphate phosphohydrolase (EC 3.1.3.27), encoded by HMPREF2087_RS03315.
- H2O + 1,2-didodecanoyl-sn-glycerol 3-phosphate -> 1-acyl-sn-glycerol 3-phosphate(2-) + laurate + H+ in the cytoplasm. Phospholipase A2 (phosphatidate, n-C12:0) (EC 3.1.1.4), encoded by HMPREF2087_RS00360.
- 1,2-Diacyl-sn-glycerol (ditetradecanoyl, n-C14:0) + ATP -> ADP + H+ + 1,2-ditetradecanoyl-sn-glycerol 3-phosphate in the cytoplasm. diacylglycerol kinase (n-C14:0) (EC 2.7.1.107), encoded by HMPREF2087_RS08740.
- CTP + H+ + 1,2-ditetradecanoyl-sn-glycerol 3-phosphate -> CDP-1,2-ditetradecanoylglycerol + Diphosphate in the cytoplasm. CDP-diacylglycerol synthetase (n-C14:0) (EC 2.7.7.41), encoded by HMPREF2087_RS09065.
- CDP-1,2-ditetradecanoylglycerol + L-serine -> CMP + H+ + phosphatidylserine (ditetradecanoyl, n-C14:0) in the cytoplasm. Phosphatidylserine syntase (n-C14:0) (EC 2.7.8.8), encoded by HMPREF2087_RS00975.
- H+ + phosphatidylserine (ditetradecanoyl, n-C14:0) -> CO2 + phosphatidylethanolamine (ditetradecanoyl, n-C14:0) in the cytoplasm. Phosphatidylserine decarboxylase (n-C14:0) (EC 4.1.1.65), encoded by HMPREF2087_RS08555.
- H2O + phosphatidylethanolamine (ditetradecanoyl, n-C14:0) -> 2-Acyl-sn-glycero-3-phosphoethanolamine (n-C14:0) + H+ + tetradecanoate (n-C14:0) in the cytoplasm. Phospholipase A1 (phosphatidylethanolamine, n-C14:0) (EC 3.1.1.32), encoded by HMPREF2087_RS00360.
- 2-Acyl-sn-glycero-3-phosphoethanolamine (n-C14:0) + H2O -> sn-Glycero-3-phosphoethanolamine + H+ + tetradecanoate (n-C14:0) in the cytoplasm. Lysophospholipase L2 (2-acylglycerophosphoethanolamine, n-C14:0) (EC 3.1.1.5), encoded by HMPREF2087_RS06420.
- H2O + phosphatidylethanolamine (ditetradecanoyl, n-C14:0) -> 1-Acyl-sn-glycero-3-phosphoethanolamine (n-C14:0) + H+ + tetradecanoate (n-C14:0) in the cytoplasm. Phospholipase A2 (phosphatidylethanolamine, n-C14:0) (EC 3.1.1.4), encoded by HMPREF2087_RS00360.
- 1-Acyl-sn-glycero-3-phosphoethanolamine (n-C14:0) + H2O -> sn-Glycero-3-phosphoethanolamine + H+ + tetradecanoate (n-C14:0) in the cytoplasm. Lysophospholipase L1 (2-acylglycerophosphoethanolamine, n-C14:0) (EC 3.1.1.5), encoded by HMPREF2087_RS06420.
- H2O + 1,2-ditetradecanoyl-sn-glycerol 3-phosphate -> 2-tetradecanoyl-sn-glycerol 3-phosphate + tetradecanoate (n-C14:0) in the cytoplasm. Phospholipase A1 (phosphatidate, n-C14:0) (EC 3.1.1.32), encoded by HMPREF2087_RS00360.

Subsystem: Glycerophospholipid metabolism